Organism: Lysobacter dokdonensis DS-58. Proteins placed by automatic annotation (unreviewed entries).

Member: glutathione gamma-glutamate hydrolase (EC 3.4.19.13); gamma-glutamyltransferase (EC 2.3.2.2). Genes: LF41_564 (A0A0A2WZX5)
  glutathione + H2O = L-cysteinylglycine + L-glutamate [RHEA:28807]
  an N-terminal (5-L-glutamyl)-[peptide] + an alpha-amino acid = 5-L-glutamyl amino acid + an N-terminal L-alpha-aminoacyl-[peptide] [RHEA:23904]
  an S-substituted glutathione + H2O = an S-substituted L-cysteinylglycine + L-glutamate [RHEA:59468]

Pathway: glutathione metabolism (sulfur metabolism) in Lysobacter dokdonensis DS-58.
